CMP-3-deoxy-D-manno-octulosonate biosynthesis in Solimonas terrae

Class: Nucleotide-sugar biosynthesis. Proteins placed by automatic annotation (unreviewed entries).

Sub-pathway: CMP-3-deoxy-D-manno-octulosonate from 3-deoxy-D-manno-octulosonate and CTP
Step 1 of 1: 3-deoxy-manno-octulosonate cytidylyltransferase (EC 2.7.7.38). Genes: kdsB (G7Y85_18760, A0A6M2BWV1)
  3-deoxy-alpha-D-manno-oct-2-ulosonate + CTP = CMP-3-deoxy-beta-D-manno-octulosonate + diphosphate [RHEA:23448]
